Peptidoglycan biosynthesis in Hoylesella pleuritidis F0068

Class: Cell wall biogenesis. Proteins placed by automatic annotation (unreviewed entries).

Member: D-alanine--D-alanine ligase (EC 6.3.2.4). Genes: ddl (HMPREF1218_0998, U2L950)
  2 D-alanine + ATP = D-alanyl-D-alanine + ADP + phosphate + H(+) [RHEA:11224]
Member: UDP-N-acetylmuramate dehydrogenase (EC 1.3.1.98). Genes: murB (HMPREF1218_0323, U2LI53)
  UDP-N-acetyl-alpha-D-muramate + NADP(+) = UDP-N-acetyl-3-O-(1-carboxyvinyl)-alpha-D-glucosamine + NADPH + H(+) [RHEA:12248]
Member: glutamate racemase (EC 5.1.1.3). Genes: murI (HMPREF1218_1009, U2MHE7)
  L-glutamate = D-glutamate [RHEA:12813]
Member: UDP-N-acetylmuramoyl-L-alanine--D-glutamate ligase (EC 6.3.2.9). Genes: murD (HMPREF1218_0832, U2KZS5)
  UDP-N-acetyl-alpha-D-muramoyl-L-alanine + D-glutamate + ATP = UDP-N-acetyl-alpha-D-muramoyl-L-alanyl-D-glutamate + ADP + phosphate + H(+) [RHEA:16429]
Member: UDP-N-acetylglucosamine 1-carboxyvinyltransferase (EC 2.5.1.7). Genes: murA (HMPREF1218_1098, U2LJ15)
  phosphoenolpyruvate + UDP-N-acetyl-alpha-D-glucosamine = UDP-N-acetyl-3-O-(1-carboxyvinyl)-alpha-D-glucosamine + phosphate [RHEA:18681]
Member: UDP-N-acetylmuramate--L-alanine ligase (EC 6.3.2.8). Genes: murC (HMPREF1218_0829, U2M7W6)
  UDP-N-acetyl-alpha-D-muramate + L-alanine + ATP = UDP-N-acetyl-alpha-D-muramoyl-L-alanine + ADP + phosphate + H(+) [RHEA:23372]
Member: UDP-N-acetylmuramoyl-L-alanyl-D-glutamate--2,6-diaminopimelate ligase (EC 6.3.2.13). Genes: murE (HMPREF1218_0834, U2MEW3)
  UDP-N-acetyl-alpha-D-muramoyl-L-alanyl-D-glutamate + meso-2,6-diaminopimelate + ATP = UDP-N-acetyl-alpha-D-muramoyl-L-alanyl-gamma-D-glutamyl-meso-2,6-diaminopimelate + ADP + phosphate + H(+) [RHEA:23676]
Member: peptidoglycan glycosyltransferase (EC 2.4.99.28). Genes: mtgA (HMPREF1218_1267, U2MEV3)
  [GlcNAc-(1->4)-Mur2Ac(oyl-L-Ala-gamma-D-Glu-L-Lys-D-Ala-D-Ala)](n)-di-trans,octa-cis-undecaprenyl diphosphate + beta-D-GlcNAc-(1->4)-Mur2Ac(oyl-L-Ala-gamma-D-Glu-L-Lys-D-Ala-D-Ala)-di-trans,octa-cis-undecaprenyl diphosphate = [GlcNAc-(1->4)-Mur2Ac(oyl-L-Ala-gamma-D-Glu-L-Lys-D-Ala-D-Ala)](n+1)-di-trans,octa-cis-undecaprenyl diphosphate + di-trans,octa-cis-undecaprenyl diphosphate + H(+) [RHEA:23708]
Member: UDP-N-acetylmuramoyl-tripeptide--D-alanyl-D-alanine ligase (EC 6.3.2.10). Genes: murF (HMPREF1218_0949, U2L997)
  D-alanyl-D-alanine + UDP-N-acetyl-alpha-D-muramoyl-L-alanyl-gamma-D-glutamyl-meso-2,6-diaminopimelate + ATP = UDP-N-acetyl-alpha-D-muramoyl-L-alanyl-gamma-D-glutamyl-meso-2,6-diaminopimeloyl-D-alanyl-D-alanine + ADP + phosphate + H(+) [RHEA:28374]
Member: phospho-N-acetylmuramoyl-pentapeptide-transferase (EC 2.7.8.13). Genes: mraY (HMPREF1218_0833, U2KGW7)
  UDP-N-acetyl-alpha-D-muramoyl-L-alanyl-gamma-D-glutamyl-meso-2,6-diaminopimeloyl-D-alanyl-D-alanine + di-trans,octa-cis-undecaprenyl phosphate = di-trans,octa-cis-undecaprenyl diphospho-N-acetyl-alpha-D-muramoyl-L-alanyl-D-glutamyl-meso-2,6-diaminopimeloyl-D-alanyl-D-alanine + UMP [RHEA:28386]
Member: undecaprenyldiphospho-muramoylpentapeptide beta-N-acetylglucosaminyltransferase (EC 2.4.1.227). Genes: murG (HMPREF1218_0830, U2M855)
  di-trans,octa-cis-undecaprenyl diphospho-N-acetyl-alpha-D-muramoyl-L-alanyl-D-glutamyl-meso-2,6-diaminopimeloyl-D-alanyl-D-alanine + UDP-N-acetyl-alpha-D-glucosamine = di-trans,octa-cis-undecaprenyl diphospho-[N-acetyl-alpha-D-glucosaminyl-(1->4)]-N-acetyl-alpha-D-muramoyl-L-alanyl-D-glutamyl-meso-2,6-diaminopimeloyl-D-alanyl-D-alanine + UDP + H(+) [RHEA:31227]
Other members. Genes: HMPREF1218_1716 (U2LFF3)
